A KEGG organism pathway
Organism: Streptomyces olivoreticuli (Prokaryotes > Bacteria > Actinomycetota > Streptomyces)
The steps and any description are KEGG's general ones. This genome's genes are matched to them by orthology.

Genes
- QZH56_19725: NADH-quinone oxidoreductase subunit
- QZH56_19875: NADH-quinone oxidoreductase subunit
- QZH56_19730: NADH-quinone oxidoreductase subunit
- QZH56_19880: NADH-quinone oxidoreductase subunit
- QZH56_19735: NADH-quinone oxidoreductase subunit

The pathway described above: Oxidative phosphorylation - Streptomyces olivoreticuli
KEGG pathway sov00190
Class: Metabolism > Energy metabolism

Modules complete in this genome
- NADH:quinone oxidoreductase, prokaryotes (M00144)
- Succinate dehydrogenase, prokaryotes (M00149)
- Cytochrome bc1 complex respiratory unit (M00151)
- Cytochrome c oxidase, prokaryotes (M00155)
- F-type ATPase, prokaryotes and chloroplasts (M00157)
